A KEGG organism pathway
Organism: Thermus sp. CCB_US3_UF1 (Prokaryotes > Bacteria > Deinococcota > Thermus)
Derived from the reference map by orthology, which does not show that the pathway is active here.

## Genes
  TCCBUS3UF1_t160: tRNA-Met [K14230]
  TCCBUS3UF1_t200: tRNA-Met [K14230]
  TCCBUS3UF1_t400: tRNA-Met [K14230]
  TCCBUS3UF1_18180: hypothetical protein [K04043]
  TCCBUS3UF1_430: 60 kDa chaperonin 1 [K04077; EC 5.6.1.7]

The pathway described above: Integrated stress response (ISR) signaling pathway - Thermus sp. CCB_US3_UF1
KEGG pathway thc04156
Class: Cellular Processes > Cell growth and death
